Organism: Agrocybe pediades. Proteins placed by automatic annotation (unreviewed entries).

Member: trimethyllysine dioxygenase (EC 1.14.11.8). Genes: D9613_007861 (A0A8H4QNA4)
  N(6),N(6),N(6)-trimethyl-L-lysine + 2-oxoglutarate + O2 = (3S)-3-hydroxy-N(6),N(6),N(6)-trimethyl-L-lysine + succinate + CO2 [RHEA:14181]

Pathway: carnitine biosynthesis (amine and polyamine biosynthesis) in Agrocybe pediades.
